Ubiquitin mediated proteolysis - Akanthomyces muscarius
KEGG pathway amus04120
Organism: Akanthomyces muscarius (Eukaryotes > Fungi > Ascomycetes > Sordariomycetes)
Derived from the reference map by orthology, which does not show that the pathway is active here.
Class: Genetic Information Processing > Folding, sorting and degradation

Protein ubiquitination plays an important role in eukaryotic cellular processes. It mainly functions as a signal for 26S proteasome dependent protein degradation. The addition of ubiquitin to proteins being degraded is performed by a reaction cascade consisting of three enzymes, named E1 (ubiquitin activating enzyme), E2 (ubiquitin conjugating enzyme), and E3 (ubiquitin ligase). Each E3 has specificity to its substrate, or proteins to be targeted by ubiquitination. Many E3s are discovered in eukaryotes and they are classified into four types: HECT type, U-box type, single RING-finger type, and multi-subunit RING-finger type. Multi-subunit RING-finger E3s are exemplified by cullin-Rbx E3s and APC/C. They consist of a RING-finger-containing subunit (RBX1 or RBX2) that functions to bind E2s, a scaffold-like cullin molecule, adaptor proteins, and a target recognizing subunit that binds substrates.

[Genes]
LMH87_010933: hypothetical protein [K08770]
LMH87_000751: hypothetical protein [K02977]
LMH87_009913: hypothetical protein [K03178; EC 6.2.1.45]
LMH87_009687: hypothetical protein [K10684; EC 6.2.1.45]
LMH87_000458: hypothetical protein [K10685; EC 6.2.1.45]
LMH87_003739: hypothetical protein [K10686; EC 6.2.1.64]
LMH87_006189: hypothetical protein [K10573; EC 2.3.2.23]
LMH87_005969: hypothetical protein [K06688; EC 2.3.2.23]

[Related pathways]
Proteasome
